Naphthalene degradation in Amycolatopsis palatopharyngis
Subsystem of 187982.4 (emmamglass/ProbioticsAndWomensHealth), a genome-scale metabolic model of Amycolatopsis palatopharyngis. It holds 7 reactions and 13 genes.
The model file names no subsystems; reactions are grouped by the subsystem or pathway that their identifiers have in BiGG, VMH, KEGG or MetaCyc, so a group may be only a fragment of its pathway.
Identifiers like sai:Saci_2126 are KEGG genes, often of other species, which seem to stand in for this genome's matching genes.

1. Alcohol:Nad+ Oxidoreductase, EC 1.1.1.1
   (2-Naphthyl)methanol + NAD ⇌ 2-Naphthaldehyde + NADH + H+  (cytosol)
   Genes: sai:Saci_2126 or tvo:TVG1348694 or bul:BW21_1944 or hau:Haur_4348 or msm:MSMEG_6616 or caby:Cabys_569 or aja:AJAP_28605 or bxe:Bxe_B2518 or mdx:BTO20_12475 or pmad:BAY61_23420

2. 1-Hydroxymethylnaphthalene:Nad+ Oxidoreductase, EC 1.1.1.1
   1-Naphthalenemethanol + NAD ⇌ 1-Naphthaldehyde + NADH + H+  (cytosol)
   Genes: sai:Saci_2126 or tvo:TVG1348694 or bul:BW21_1944 or hau:Haur_4348 or msm:MSMEG_6616 or caby:Cabys_569 or aja:AJAP_28605 or bxe:Bxe_B2518 or mdx:BTO20_12475 or pmad:BAY61_23420

3. Salicylate,Nadh:Oxygen Oxidoreductase (1-Hydroxylating,Decarboxylating), EC 1.14.13.1
   m-Cresotic acid + NADH + O2 + 2 H+ → 4-Methylcatechol + H2O + NAD + CO2  (cytosol)
   Genes: vil:CFK37_18585

4. Salicylate,Nadh:Oxygen Oxidoreductase (1-Hydroxylating,Decarboxylating), EC 1.14.13.1
   3-Methylsalicylate + NADH + O2 + 2 H+ → 3-Methylcatechol + H2O + NAD + CO2  (cytosol)
   Genes: vil:CFK37_18585

5. Salicylate,Nadh:Oxygen Oxidoreductase (1-Hydroxylating,Decarboxylating), EC 1.14.13.1
   4-Hydroxymethylsalicylate + NADH + O2 + 2 H+ → 4-Hydroxymethylcatechol + H2O + NAD + CO2  (cytosol)
   Genes: vil:CFK37_18585

6. 2-hydroxy-2H-chromene-2-carboxylate-(3E)-4-(2-hydroxyphenyl)-2-oxobut-3-enoate isomerase, EC 5.3.99.-, 5.99.1.4
   trans-O-Hydroxybenzylidenepyruvate → 2-Hydroxychromene-2-carboxylate  (cytosol)
   Genes: ery:CP97_14145

7. (3E)-4-(2-hydroxyphenyl)-2-oxobut-3-enoate hydro-lyase, EC 4.1.2.45, 4.2.1.-
   H2O + trans-O-Hydroxybenzylidenepyruvate ⇌ Salicylaldehyde + Pyruvate  (cytosol)
   Genes: pgv:SL003B_4082

Genes: sai:Saci_2126, tvo:TVG1348694, bul:BW21_1944, hau:Haur_4348, msm:MSMEG_6616, caby:Cabys_569, aja:AJAP_28605, bxe:Bxe_B2518, mdx:BTO20_12475, pmad:BAY61_23420, vil:CFK37_18585, ery:CP97_14145, pgv:SL003B_4082